Pathway: Glutathione metabolism - Streptomyces rectiverticillatus
KEGG pathway srk00480
Organism: Streptomyces rectiverticillatus (Prokaryotes > Bacteria > Actinomycetota > Streptomyces)
Derived from the reference map by orthology, which does not show that the pathway is active here.
Class: Metabolism > Metabolism of other amino acids

Reactions:
L-Glutamate => gamma-L-Glutamyl-L-cysteine. ATP + L-Glutamate + L-Cysteine <=> ADP + Orthophosphate + gamma-L-Glutamyl-L-cysteine (R00894, EC 6.3.2.2). Catalysed by glutamate---cysteine ligase: egtA (FGW37_27945); glutamate---cysteine ligase / carboxylate-amine ligase: FGW37_03355, FGW37_26140, FGW37_31725.
5-Oxoproline => L-Glutamate. ATP + 5-Oxoproline + 2 H2O <=> ADP + Orthophosphate + L-Glutamate (R00251, EC 3.5.2.9). Catalysed by 5-oxoprolinase (ATP-hydrolysing) subunit A: FGW37_04920.
Glutathione => Glutathione disulfide. Hydrogen peroxide + 2 Glutathione <=> Glutathione disulfide + 2 H2O (R00274, EC 1.11.1.9). Catalysed by glutathione peroxidase: FGW37_32070.
Glutathione => Cys-Gly + L-Glutamate. Glutathione + H2O <=> Cys-Gly + L-Glutamate (R00494, EC 3.4.19.13). Catalysed by gamma-glutamyltranspeptidase / glutathione hydrolase: ggt (FGW37_26295), FGW37_26345.
Cys-Gly => Glycine + L-Cysteine. Cys-Gly + H2O <=> L-Cysteine + Glycine (R00899, EC 3.4.11.1, 3.4.11.2). Catalysed by leucyl aminopeptidase: FGW37_09180; aminopeptidase N: pepN (FGW37_08395), pepN (FGW37_11140), pepN (FGW37_11175).
Glutathione + L-Amino acid => (5-L-Glutamyl)-L-amino acid + Cys-Gly. Glutathione + L-Amino acid <=> Cys-Gly + (5-L-Glutamyl)-L-amino acid (R01262, EC 2.3.2.2). Catalysed by gamma-glutamyltranspeptidase / glutathione hydrolase: ggt, FGW37_26345.
R-S-Glutathione => R-S-Cysteinylglycine + L-Glutamate. R-S-Glutathione + H2O <=> R-S-Cysteinylglycine + L-Glutamate (R03916, EC 2.3.2.2). Catalysed by gamma-glutamyltranspeptidase / glutathione hydrolase: ggt, FGW37_26345.
R-S-Cysteinylglycine => S-Substituted L-cysteine + Glycine. R-S-Cysteinylglycine + H2O <=> S-Substituted L-cysteine + Glycine (R04951, EC 3.4.11.1, 3.4.11.2). Catalysed by leucyl aminopeptidase: FGW37_09180; aminopeptidase N: pepN.
NADP+ => NADPH. Isocitrate + NADP+ <=> 2-Oxoglutarate + CO2 + NADPH + H+ (R00267, EC 1.1.1.42). Catalysed by isocitrate dehydrogenase: FGW37_06425, FGW37_20080.
NADP+ => NADPH. 6-Phospho-D-gluconate + NADP+ <=> D-Ribulose 5-phosphate + CO2 + NADPH + H+ (R01528, EC 1.1.1.44). Catalysed by 6-phosphogluconate dehydrogenase: gnd (FGW37_16580), gndA (FGW37_28700).
NADP+ => NADPH. beta-D-Glucose 6-phosphate + NADP+ <=> D-Glucono-1,5-lactone 6-phosphate + NADPH + H+ (R02736, EC 1.1.1.363, 1.1.1.49). Catalysed by glucose-6-phosphate 1-dehydrogenase: FGW37_08085.
Putrescine => Spermidine. S-Adenosylmethioninamine + Putrescine <=> 5'-Methylthioadenosine + Spermidine (R01920, EC 2.5.1.16). Catalysed by spermidine synthase: FGW37_15465.
Cadaverine => Aminopropylcadaverine. S-Adenosylmethioninamine + Cadaverine <=> 5'-Methylthioadenosine + Aminopropylcadaverine (R08359, EC 2.5.1.16). Catalysed by spermidine synthase: FGW37_15465.

Compounds on the reference map, across all species:
NADPH; NADP+; Acetyl-CoA; L-Glutamate; Glycine; Glutathione; Ascorbate; L-Ornithine; L-Cysteine; Glutathione disulfide; Putrescine; L-Amino acid; Spermidine; gamma-L-Glutamyl-L-cysteine; Spermine; RX; Cys-Gly; Cadaverine; 5-Oxoproline; Trypanothione; R-S-Glutathione; Trypanothione disulfide; Bis-gamma-glutamylcystine; (5-L-Glutamyl)-L-amino acid; Dehydroascorbate; S-Substituted L-cysteine; S-Substituted N-acetyl-L-cysteine; R-S-Cysteinylglycine; Glutathionylspermidine; Glutathionylspermine; Bis(glutathionyl)spermine; Bis(glutathionyl)spermine disulfide; Aminopropylcadaverine; Glutathionylaminopropylcadaverine; Homotrypanothione; Homotrypanothione disulfide; Tryparedoxin; Tryparedoxin disulfide

Related pathways:
Arginine biosynthesis; Alanine, aspartate and glutamate metabolism; Cysteine and methionine metabolism; Taurine and hypotaurine metabolism; Cyanoamino acid metabolism
